Organism: Populus trichocarpa
Source: PlantGSEA

Genes (2):
Potri.010G130300, Potri.008G115700

Gene set: KEGG_COILED-COIL_DOMAIN-CONTAINING_PROTEIN_130
coiled-coil domain-containing protein 130
